# Protein biosynthesis > translation elongation > eEF5 poly-P/G elongation factor activity

Organism: Calamus simplicifolius
Source: MapMan bin assignment (PLAZA 5.0)

Protein biosynthesis > translation elongation > eEF5 poly-P/G elongation factor activity > poly-P/G elongation factor (eEF5/eIF5A) (14):
CALSI_Maker00001084, CALSI_Maker00001765, CALSI_Maker00002962, CALSI_Maker00014462, CALSI_Maker00017065, CALSI_Maker00021232, CALSI_Maker00028635, CALSI_Maker00033339, CALSI_Maker00034723, CALSI_Maker00037311, CALSI_Maker00045740, CALSI_Maker00046742, CALSI_Maker00047954, CALSI_Maker00050252

Protein biosynthesis > translation elongation > eEF5 poly-P/G elongation factor activity > regulatory eEF5 hypusination (4):
CALSI_Maker00009463, CALSI_Maker00025090, CALSI_Maker00027246, CALSI_Maker00025356

Identifier: 17.5.3
Parent bin: Protein biosynthesis > translation elongation
Child terms with annotated genes: Protein biosynthesis > translation elongation > eEF5 poly-P/G elongation factor activity > poly-P/G elongation factor (eEF5/eIF5A) (14); Protein biosynthesis > translation elongation > eEF5 poly-P/G elongation factor activity > regulatory eEF5 hypusination (4)
